Menaquinone biosynthesis in Carboxydothermus hydrogenoformans Z-2901

Genome GCF_000012865.1 (Clostridia); 3 of 12 orthologous groups present.

- MenH, 2-succinyl-6-hydroxy-2,4-cyclohexadiene-1-carboxylate synthase (COG0596; EC 4.2.99.20): CHY_RS08080 (WP_011344624.1, 258 aa)
- MenE/FadK, O-succinylbenzoic acid-CoA ligase (COG0318; EC 6.2.1.26): CHY_RS01970 (WP_011343374.1, 556 aa), CHY_RS02660 (WP_041537843.1, 526 aa), CHY_RS03020 (WP_011343604.1, 89 aa), CHY_RS03845 (WP_011343772.1, 550 aa), CHY_RS07530 (WP_011344516.1, 491 aa), CHY_RS07605 (WP_011344527.1, 535 aa), CHY_RS08090 (WP_011344626.1, 546 aa), CHY_RS08105 (WP_011344630.1, 548 aa), CHY_RS11195 (WP_011345281.1, 535 aa), CHY_RS11320 (WP_011345304.1, 178 aa)
- MqnA, Chorismate dehydratase (COG1427; EC 4.2.1.151): CHY_RS08425 (WP_011344699.1, 281 aa)
Not found in this genome: MenF (COG1169), MenD (COG1165), MenC (COG1441), MenB (COG0447), FadM (COG0824), MenA (COG1575), Add (COG1816), MtnN (COG0775), MqnD (COG2107)
